A KEGG organism pathway
Organism: Subtercola sp. PAMC28395 (Prokaryotes > Bacteria > Actinomycetota > Subtercola)
The steps and any description are KEGG's general ones. This genome's genes are matched to them by orthology.

## Reaction sequence 1
1) Pantothenate => D-4'-Phosphopantothenate. ATP + Pantothenate <=> ADP + D-4'-Phosphopantothenate (R03018, EC 2.7.1.33). Catalysed by type I pantothenate kinase: coaA (KPL76_00760).
2) D-4'-Phosphopantothenate => (R)-4'-Phosphopantothenoyl-L-cysteine. CTP + D-4'-Phosphopantothenate + L-Cysteine <=> CMP + Diphosphate + (R)-4'-Phosphopantothenoyl-L-cysteine (R04231, EC 6.3.2.5). Catalysed by phosphopantothenoylcysteine decarboxylase / phosphopantothenate---cysteine ligase: coaBC (KPL76_11445).
3) (R)-4'-Phosphopantothenoyl-L-cysteine => Pantetheine 4'-phosphate. (R)-4'-Phosphopantothenoyl-L-cysteine <=> Pantetheine 4'-phosphate + CO2 (R03269, EC 4.1.1.36). Catalysed by phosphopantothenoylcysteine decarboxylase / phosphopantothenate---cysteine ligase: coaBC.
4) Pantetheine 4'-phosphate <=> Dephospho-CoA. ATP + Pantetheine 4'-phosphate <=> Diphosphate + Dephospho-CoA (R03035, EC 2.7.7.3). Catalysed by pantetheine-phosphate adenylyltransferase: coaD (KPL76_08040).
5) Dephospho-CoA => CoA. ATP + Dephospho-CoA <=> ADP + CoA (R00130, EC 2.7.1.24). Catalysed by dephospho-CoA kinase: coaE (KPL76_11205).

## Reaction sequence 2 (genes listed for only part of it)
1) L-Valine <=> 3-Methyl-2-oxobutanoic acid. L-Valine + 2-Oxoglutarate <=> 3-Methyl-2-oxobutanoic acid + L-Glutamate (R01214, EC 2.6.1.42). Catalysed by branched-chain amino acid aminotransferase: KPL76_07050.
2) 3-Methyl-2-oxobutanoic acid => 2-Dehydropantoate. 5,10-Methylenetetrahydrofolate + 3-Methyl-2-oxobutanoic acid + H2O <=> Tetrahydrofolate + 2-Dehydropantoate (R01226, EC 2.1.2.11). Catalysed by 3-methyl-2-oxobutanoate hydroxymethyltransferase: panB (KPL76_12005).
3) 2-Dehydropantoate <=> (R)-Pantoate. (R)-Pantoate + NADP+ <=> 2-Dehydropantoate + NADPH + H+ (R02472, EC 1.1.1.169). Catalysed by 2-dehydropantoate 2-reductase: KPL76_03870, KPL76_05550, KPL76_12505.
4) New starting compound: L-Aspartate => beta-Alanine. Reaction R00489. No gene is listed for this step.
5) (R)-Pantoate + beta-Alanine => Pantothenate. ATP + (R)-Pantoate + beta-Alanine <=> AMP + Diphosphate + Pantothenate (R02473, EC 6.3.2.1). Catalysed by pantoate--beta-alanine ligase: panC (KPL76_01805).

## Further reactions
- 3-Aminopropanal => beta-Alanine. 3-Aminopropanal + NAD+ + H2O <=> beta-Alanine + NADH + H+ (R00904, EC 1.2.1.3). Catalysed by aldehyde dehydrogenase (NAD+): KPL76_03440, KPL76_07740, KPL76_12355.
- CoA + Apo-[acyl-carrier protein] => Acyl-carrier protein + Adenosine 3',5'-bisphosphate. CoA + Apo-[acyl-carrier protein] <=> Adenosine 3',5'-bisphosphate + Acyl-carrier protein (R01625, EC 2.7.8.7, 2.7.8.-). Catalysed by holo-[acyl-carrier protein] synthase: KPL76_00750; 4'-phosphopantetheinyl transferase: KPL76_09425.
- Pyruvate => (S)-2-Acetolactate. (S)-2-Acetolactate + CO2 <=> 2 Pyruvate (R00226, EC 2.2.1.6). Catalysed by acetolactate synthase I/II/III large subunit: KPL76_07000; acetolactate synthase I/III small subunit: ilvN (KPL76_07005).
- (S)-2-Acetolactate => (R)-2,3-Dihydroxy-3-methylbutanoate. (R)-2,3-Dihydroxy-3-methylbutanoate + NADP+ <=> (S)-2-Acetolactate + NADPH + H+ (R04439, EC 1.1.1.86). Catalysed by ketol-acid reductoisomerase: ilvC (KPL76_07010).
- (R)-2,3-Dihydroxy-3-methylbutanoate => 3-Methyl-2-oxobutanoic acid. (R)-2,3-Dihydroxy-3-methylbutanoate <=> 3-Methyl-2-oxobutanoic acid + H2O (R04441, EC 4.2.1.9). Catalysed by dihydroxy-acid dehydratase: ilvD (KPL76_06995).
- 5,6-Dihydrouracil => 3-Ureidopropionate. 5,6-Dihydrouracil + H2O <=> 3-Ureidopropionate (R02269, EC 3.5.2.2). Catalysed by dihydropyrimidinase: hydA (KPL76_08100).
- 3-Ureidopropionate => beta-Alanine. 3-Ureidopropionate + H2O <=> beta-Alanine + CO2 + Ammonia (R00905, EC 3.5.1.6). Catalysed by beta-ureidopropionase: KPL76_08095.
- Pantetheine => Pantetheine 4'-phosphate. ATP + Pantetheine <=> ADP + Pantetheine 4'-phosphate (R02971, EC 2.7.1.33). Catalysed by type I pantothenate kinase: coaA.
- N-((R)-Pantothenoyl)-L-cysteine => (R)-4'-Phosphopantothenoyl-L-cysteine. ATP + N-((R)-Pantothenoyl)-L-cysteine <=> ADP + (R)-4'-Phosphopantothenoyl-L-cysteine (R04391, EC 2.7.1.33). Catalysed by type I pantothenate kinase: coaA.

The pathway described above: Pantothenate and CoA biosynthesis - Subtercola sp. PAMC28395
KEGG pathway subt00770
Class: Metabolism > Metabolism of cofactors and vitamins

## Modules complete in this genome
- Valine/isoleucine biosynthesis, pyruvate => valine / 2-oxobutanoate => isoleucine (M00019)
- Coenzyme A biosynthesis, pantothenate => CoA (M00120)
